# Ccsap
Organism: Mus musculus (translated from human by orthology)
Identifier: Q8QZT2
Protein name: Centriole, cilia and spindle-associated protein

Regulation collected from pathway and interaction resources:
1. Foxp3 (Forkhead box protein P3) regulates transcription of Ccsap [HTRIdb; PMID 20554955]